DTDP-L-rhamnose biosynthesis in Acetobacter oryzoeni

Class: Carbohydrate biosynthesis. Proteins placed by automatic annotation (unreviewed entries).

Member: dTDP-4-dehydrorhamnose 3,5-epimerase (EC 5.1.3.13). Genes: rfbC (EOV40_012545, A0A5B9GKV3)
  dTDP-4-dehydro-6-deoxy-alpha-D-glucose = dTDP-4-dehydro-beta-L-rhamnose [RHEA:16969]
Member: dTDP-4-dehydrorhamnose reductase (EC 1.1.1.133). Genes: rfbD (EOV40_012550, A0A5B9GJG0)
  dTDP-beta-L-rhamnose + NADP(+) = dTDP-4-dehydro-beta-L-rhamnose + NADPH + H(+) [RHEA:21796]
